Organism: Chanos chanos. Proteins placed by automatic annotation (unreviewed entries).

Sub-pathway: isocitrate from oxaloacetate
Step 1 of 2: citrate synthase (unknown stereospecificity) (EC 2.3.3.16); citrate (Si)-synthase (EC 2.3.3.1). Genes: cs (A0A6J2V3D5), LOC115813734 (A0A6J2VK11)
  oxaloacetate + acetyl-CoA + H2O = citrate + CoA + H(+) [RHEA:16845]
Step 2 of 2: aconitate hydratase (EC 4.2.1.3). Genes: aco2 (A0A6J2V7Q6), LOC115829364 (A0A6J2WYQ0)
  citrate = D-threo-isocitrate [RHEA:10336]

Sub-pathway: succinate from succinyl-CoA (ligase route)
Step 1 of 1: succinate--CoA ligase (ADP-forming) (EC 6.2.1.5). Genes: sucla2 (A0A6J2W2T2)
  succinate + ATP + CoA = succinyl-CoA + ADP + phosphate [RHEA:17661]
Step 1 of 1: succinate--CoA ligase (ADP-forming) (EC 6.2.1.5); succinate--CoA ligase (GDP-forming) (EC 6.2.1.4). Genes: suclg1 (A0A6J2WKG2)
  succinate + ATP + CoA = succinyl-CoA + ADP + phosphate [RHEA:17661]
  GTP + succinate + CoA = succinyl-CoA + GDP + phosphate [RHEA:22120]
Step 1 of 1: succinate--CoA ligase (GDP-forming) (EC 6.2.1.4). Genes: suclg2 (A0A6J2VH89)
  GTP + succinate + CoA = succinyl-CoA + GDP + phosphate [RHEA:22120]

Sub-pathway: fumarate from succinate (eukaryal route)
Step 1 of 1: succinate dehydrogenase (EC 1.3.5.1). Genes: LOC115808303 (A0A6J2V0Z2)
  a quinone + succinate = fumarate + a quinol [RHEA:40523]
  (R)-malate + a quinone = enol-oxaloacetate + a quinol [RHEA:79827]
  (S)-malate + a quinone = enol-oxaloacetate + a quinol [RHEA:79831]
Step 1 of 1: succinate dehydrogenase (EC 1.3.5.1). Genes: LOC115818877 (A0A6J2W1R6), sdha (A0A6J2WPV5)
  a quinone + succinate = fumarate + a quinol [RHEA:40523]
  (R)-malate + a quinone = enol-oxaloacetate + a quinol [RHEA:79827]
  (S)-malate + a quinone = enol-oxaloacetate + a quinol [RHEA:79831]
  a ubiquinone + succinate = a ubiquinol + fumarate [RHEA:13713]
Step 1 of 1: succinate dehydrogenase (EC 1.3.5.1). Genes: sdhb (A0A6J2VNP9)
  a quinone + succinate = fumarate + a quinol [RHEA:40523]
  (S)-malate + a quinone = enol-oxaloacetate + a quinol [RHEA:79831]
  (R)-malate + a quinone = enol-oxaloacetate + a quinol [RHEA:79827]

Sub-pathway: (S)-malate from fumarate
Step 1 of 1: fumarate hydratase (EC 4.2.1.2). Genes: fh (A0A6J2VE10)
  (S)-malate = fumarate + H2O [RHEA:12460]

Pathway: tricarboxylic acid cycle (carbohydrate metabolism) in Chanos chanos.
